A KEGG organism pathway
Organism: Novosphingobium sp. PP1Y (Prokaryotes > Bacteria > Alphaproteobacteria > Novosphingobium)
Derived from the reference map by orthology, which does not show that the pathway is active here.

Reactions:
  Anthranilate => Catechol. Anthranilate + Oxygen + NADH + H+ <=> Catechol + Ammonia + CO2 + NAD+ (R00823, EC 1.14.12.1). Catalysed by anthranilate 1,2-dioxygenase large subunit: PP1Y_AT15578, PP1Y_AT15637, PP1Y_AT15854, PP1Y_AT31241, PP1Y_AT31645, PP1Y_AT31705; anthranilate 1,2-dioxygenase small subunit: PP1Y_AT15588, PP1Y_AT15646, PP1Y_AT31639, PP1Y_AT31702.
  Anthranilate => Catechol. Anthranilate + Oxygen + NADPH + H+ <=> Catechol + Ammonia + CO2 + NADP+ (R00825, EC 1.14.12.1). Catalysed by anthranilate 1,2-dioxygenase large subunit: PP1Y_AT15578, PP1Y_AT15637, PP1Y_AT15854, PP1Y_AT31241, PP1Y_AT31645, PP1Y_AT31705; anthranilate 1,2-dioxygenase small subunit: PP1Y_AT15588, PP1Y_AT15646, PP1Y_AT31639, PP1Y_AT31702.
  4-Hydroxy-3-methoxy-benzaldehyde => Vanillate. 4-Hydroxy-3-methoxy-benzaldehyde + NAD+ + H2O <=> Vanillate + NADH + H+ (R05699, EC 1.2.1.67). Catalysed by vanillin dehydrogenase: PP1Y_AT15482, PP1Y_AT31801.
  Vanillate => 3,4-Dihydroxybenzoate. Vanillate + Oxygen + NADH + H+ <=> 3,4-Dihydroxybenzoate + NAD+ + H2O + Formaldehyde (R05274, EC 1.14.13.82). Catalysed by vanillate monooxygenase: PP1Y_Mpl10434.
  3,4-Dihydroxybenzoate => 4-Carboxy-2-hydroxymuconate semialdehyde. 3,4-Dihydroxybenzoate + Oxygen <=> 4-Carboxy-2-hydroxymuconate semialdehyde (R01632, EC 1.13.11.8). Catalysed by protocatechuate 4,5-dioxygenase, alpha chain: PP1Y_Mpl10353, PP1Y_Mpl10445, PP1Y_Mpl6658; protocatechuate 4,5-dioxygenase, beta chain: PP1Y_Mpl10356, PP1Y_Mpl10448, PP1Y_Mpl6650.
  Vanillate => 3,4-Dihydroxybenzoate. Vanillate + Tetrahydrofolate <=> 3,4-Dihydroxybenzoate + 5-Methyltetrahydrofolate (R10136, EC 2.1.1.341). Catalysed by vanillate/3-O-methylgallate O-demethylase: PP1Y_AT11476.
  4-Hydroxybenzaldehyde => 4-Hydroxybenzoate. 4-Hydroxybenzaldehyde + NAD+ + H2O <=> 4-Hydroxybenzoate + NADH + H+ (R01293, EC 1.2.1.28). Catalysed by benzaldehyde dehydrogenase (NAD): PP1Y_AT13240.
  Benzaldehyde => Benzoate. Benzaldehyde + NAD+ + H2O <=> Benzoate + NADH + H+ (R01419, EC 1.2.1.28). Catalysed by benzaldehyde dehydrogenase (NAD): PP1Y_AT13240.
  Phenol => 4-Hydroxybenzoate. 4-Hydroxybenzoate <=> Phenol + CO2 (R01238, EC 4.1.1.61). Catalysed by vanillate/4-hydroxybenzoate decarboxylase subunit C: PP1Y_AT15474, PP1Y_AT31813; flavin prenyltransferase: PP1Y_AT15513, PP1Y_AT31775.
  Nitrobenzene => Catechol. Nitrobenzene + Oxygen + NADH + H+ <=> Catechol + Nitrite + NAD+ (R07706, EC 1.14.12.23). Catalysed by naphthalene 1,2-dioxygenase subunit alpha: PP1Y_AT15992, PP1Y_AT31065.
  Crotonoyl-CoA => (S)-3-Hydroxybutanoyl-CoA. (S)-3-Hydroxybutanoyl-CoA <=> Crotonoyl-CoA + H2O (R03026, EC 4.2.1.17). Catalysed by enoyl-CoA hydratase: PP1Y_AT20327.
  Thiobenzamide => Thiobenzamide S-oxide. Thiobenzamide + Oxygen + NADPH + H+ <=> Thiobenzamide S-oxide + NADP+ + H2O (R07836, EC 1.14.13.-). Catalysed by monooxygenase: PP1Y_AT18390, PP1Y_AT3248.
  Thiobenzamide S-oxide => Thiobenzamide S,S-dioxide. Thiobenzamide S-oxide + NADPH + H+ + Oxygen <=> Thiobenzamide S,S-dioxide + NADP+ + H2O (R07837, EC 1.14.13.-). Catalysed by monooxygenase: PP1Y_AT18390, PP1Y_AT3248.
  Benzonitrile => Benzoate. Benzonitrile + 2 H2O <=> Benzoate + Ammonia (R05591, EC 3.5.5.1). Catalysed by nitrilase: PP1Y_Mpl8238, PP1Y_Mpl8474.
  Benzamide => Benzoate. Benzamide + H2O <=> Benzoate + Ammonia (R05590, EC 3.5.1.4). Catalysed by amidase: PP1Y_Mpl11319, PP1Y_Mpl2820.
  Syringic acid => 3-O-Methylgallate. Syringic acid + Tetrahydrofolate <=> 3-O-Methylgallate + 5-Methyltetrahydrofolate (R09270, EC 2.1.1.-). Catalysed by syringate O-demethylase: PP1Y_Mpl6692.
  3-O-Methylgallate => 2-Pyrone-4,6-dicarboxylate. 3-O-Methylgallate + Oxygen <=> 2-Pyrone-4,6-dicarboxylate + Methanol (R04280, EC 1.13.11.8). Catalysed by protocatechuate 4,5-dioxygenase, alpha chain: PP1Y_Mpl10353, PP1Y_Mpl10445, PP1Y_Mpl6658; protocatechuate 4,5-dioxygenase, beta chain: PP1Y_Mpl10356, PP1Y_Mpl10448, PP1Y_Mpl6650.
  2-Pyrone-4,6-dicarboxylate => (1E)-4-Oxobut-1-ene-1,2,4-tricarboxylate. 2-Pyrone-4,6-dicarboxylate + H2O <=> (1E)-4-Oxobut-1-ene-1,2,4-tricarboxylate (R04277, EC 3.1.1.57). Catalysed by 2-pyrone-4,6-dicarboxylate lactonase: PP1Y_Mpl10379.
  3-O-Methylgallate => Gallate. 3-O-Methylgallate + Tetrahydrofolate <=> Gallate + 5-Methyltetrahydrofolate (R09271, EC 2.1.1.341). Catalysed by vanillate/3-O-methylgallate O-demethylase: PP1Y_AT11476.
  Gallate => (1E)-4-Oxobut-1-ene-1,2,4-tricarboxylate. Gallate + Oxygen <=> (1E)-4-Oxobut-1-ene-1,2,4-tricarboxylate (R09565, EC 1.13.11.8). Catalysed by protocatechuate 4,5-dioxygenase, alpha chain: PP1Y_Mpl10353, PP1Y_Mpl10445, PP1Y_Mpl6658; protocatechuate 4,5-dioxygenase, beta chain: PP1Y_Mpl10356, PP1Y_Mpl10448, PP1Y_Mpl6650.
  3-O-Methylgallate => 4-Carboxy-2-hydroxy-6-methoxy-6-oxohexa-2,4-dienoate. 3-O-Methylgallate + Oxygen <=> 4-Carboxy-2-hydroxy-6-methoxy-6-oxohexa-2,4-dienoate (R09272, EC 1.13.11.8). Catalysed by protocatechuate 4,5-dioxygenase, alpha chain: PP1Y_Mpl10353, PP1Y_Mpl10445, PP1Y_Mpl6658; protocatechuate 4,5-dioxygenase, beta chain: PP1Y_Mpl10356, PP1Y_Mpl10448, PP1Y_Mpl6650.
  5-Carboxyvanillic acid => Vanillate. 5-Carboxyvanillic acid <=> Vanillate + CO2 (R09278). Catalysed by 5-carboxyvanillate decarboxylase: PP1Y_AT11785, PP1Y_Mpl7839.
  2-Hydroxy-2-hydropyrone-4,6-dicarboxylate + NAD+ <=> 2-Pyrone-4,6-dicarboxylate + NADH + H+ (R04278, EC 1.1.1.312). Catalysed by 2-hydroxy-4-carboxymuconate semialdehyde hemiacetal dehydrogenase: PP1Y_Mpl10457.
  2-Hydroxy-2-hydropyrone-4,6-dicarboxylate + NADP+ <=> 2-Pyrone-4,6-dicarboxylate + NADPH + H+ (R04279, EC 1.1.1.312). Catalysed by 2-hydroxy-4-carboxymuconate semialdehyde hemiacetal dehydrogenase: PP1Y_Mpl10457.

Other genes on the map:
  PP1Y_AT13185: enoyl-CoA hydratase [K18383; EC 4.1.2.61]
  PP1Y_Mpl6773: enoyl-CoA hydratase [K18383; EC 4.1.2.61]

The pathway described above: Aminobenzoate degradation - Novosphingobium sp. PP1Y
KEGG pathway npp00627
Class: Metabolism > Xenobiotics biodegradation and metabolism
